Metabolism and regulation

Organism: Nymphaea colorata
Source: Plant Reactome R-NCO-2744345; GO: metabolic process (GO:0008152)

Inferred computationally, by protein orthology, from the curated rice pathway; names of forms and residue numbers follow that pathway's proteins.

Contains the pathways:
- Generation of precursor metabolites and energy
- Amino acid metabolism
- Amine and polyamine biosynthesis
- Carbohydrate metabolism
- Cofactor biosyntheses
- Detoxification
- Hormone signaling, transport, and metabolism
- Secondary metabolism
- Fatty acid and lipid metabolism
- Inorganic nutrients metabolism
- Nucleotide metabolism
- Photorespiration

Participating genes (sub-pathways included) (778): NC10G0032170, NC10G0032570, NC10G0032970, NC10G0043280, NC10G0044070, NC10G0044160, NC10G0044630, NC10G0045210, NC10G0045760, NC10G0046420, NC10G0065720, NC10G0066070, NC10G0142970, NC10G0144160, NC10G0144180, NC10G0144800, NC10G0145010, NC10G0145080, NC10G0145170, NC10G0163070, NC10G0163110, NC10G0163150, NC10G0163480, NC10G0163590, NC10G0163670, NC10G0163680, NC10G0163700, NC10G0163770, NC10G0163970, NC10G0164070, NC10G0164260, NC10G0164650, NC10G0164880, NC10G0164930, NC10G0165080, NC10G0165300, NC10G0165420, NC10G0165520, NC10G0165660, NC10G0165680, NC10G0165980, NC10G0166240, NC10G0166670, NC10G0166770, NC10G0167360, NC10G0167870, NC10G0233580, NC10G0247930, NC10G0248740, NC10G0266420, NC10G0266660, NC11G0015000, NC11G0015010, NC11G0015250, NC11G0015340, NC11G0015380, NC11G0015410, NC11G0015450, NC11G0015490, NC11G0015610, NC11G0015820, NC11G0016350, NC11G0016400, NC11G0017050, NC11G0057850, NC11G0058340, NC11G0115780, NC11G0116410, NC11G0116420, NC11G0116600, NC11G0116850, NC11G0117090, NC11G0117190, NC11G0117240, NC11G0117830, NC11G0117910, NC11G0118170, NC11G0118840, NC11G0119910, NC11G0119930, NC11G0119960, NC11G0119990, NC11G0120170, NC11G0120700, NC11G0120790, NC11G0120850, NC11G0120920, NC11G0121070, NC11G0121580, NC11G0121640, NC11G0121830, NC11G0123110, NC11G0123120, NC11G0123870, NC11G0123960, NC11G0123970, NC11G0124090, NC11G0138560, NC11G0138570, NC11G0209180, NC11G0209370, NC11G0209480, NC11G0209810, NC11G0209920, NC11G0241060, NC11G0241080, NC11G0241120, NC11G0241270, NC11G0241810, NC11G0241940, NC11G0244170, NC11G0244520, NC11G0244760, NC11G0302180, NC11G0302380, NC12G0012640, NC12G0038760, NC12G0038800, NC12G0093500, NC12G0093690, NC12G0094030, NC12G0094310, NC12G0183860, NC12G0184500, NC12G0184910, NC12G0185100, NC12G0185390, NC12G0185410, NC12G0185460, NC12G0185620, NC12G0185660, NC12G0185860, NC12G0185900, NC12G0185950, NC12G0186180, NC12G0186200, NC12G0186210, NC12G0186420, NC12G0186440, NC12G0186450, NC12G0186720, NC12G0186770, NC12G0186980, NC12G0187590, NC12G0187700, NC12G0187810, NC12G0187830, NC12G0188220, NC12G0188310, NC12G0188510, NC12G0189160, NC12G0189320, NC12G0189330, NC12G0189870, NC12G0245330, NC12G0245420, NC12G0249050, NC12G0249170, NC12G0249400, NC12G0249470, NC12G0249510, NC12G0249680, NC12G0249970, NC12G0250140, NC12G0250190, NC12G0250310, NC12G0250700, NC12G0250710, NC12G0250720, NC13G0025210, NC13G0025230, NC13G0025420, NC13G0026690, NC13G0026810, NC13G0027220, NC13G0027550, NC13G0027760, NC13G0028110, NC13G0028220, NC13G0028480, NC13G0028520, NC13G0028550, NC13G0028850, NC13G0028870, NC13G0029150, NC13G0029170, NC13G0140910, NC13G0195130, NC13G0195560, NC13G0195840, NC13G0195860, NC13G0195960, NC14G0010480, NC14G0011070, NC14G0011180, NC14G0013680, NC14G0013700, NC14G0013790, NC14G0114460, NC14G0114560, NC14G0114940, NC14G0174340, NC14G0174970, NC14G0175260, NC14G0281110, NC14G0281120, NC14G0281190, NC14G0282080, NC14G0282540, NC1G0017640, NC1G0018110, NC1G0018230, NC1G0064920, NC1G0089220, NC1G0089880, NC1G0089980, NC1G0090040, NC1G0090470, NC1G0090540, NC1G0090550, NC1G0090950, NC1G0090980, NC1G0091000, NC1G0091250, NC1G0101570, NC1G0102220, NC1G0102590, NC1G0102690, NC1G0102740, NC1G0102880, NC1G0103330, NC1G0103570, NC1G0103910, NC1G0103960, NC1G0104750, NC1G0105330, NC1G0105380, NC1G0105880, NC1G0106160, NC1G0106260, NC1G0106370, NC1G0106640, NC1G0107820, NC1G0107850, NC1G0108130, NC1G0108380, NC1G0109490, NC1G0109820, NC1G0110430, NC1G0111050, NC1G0111330, NC1G0111380, NC1G0111450, NC1G0128370, NC1G0129050, NC1G0129060, NC1G0129620, NC1G0129720, NC1G0129770, NC1G0130120, NC1G0130380, NC1G0130400, NC1G0130780, NC1G0131100, NC1G0131200, NC1G0131220, NC1G0132020, NC1G0132130, NC1G0132220, NC1G0132250, NC1G0132620, NC1G0132660, NC1G0132690, NC1G0132850, NC1G0133010, NC1G0133280, NC1G0133510, NC1G0133730, NC1G0134510, NC1G0134700, NC1G0134750, NC1G0135340, NC1G0135770, NC1G0135810, NC1G0136130, NC1G0136300, NC1G0148120, NC1G0148260, NC1G0177310, NC1G0178580, NC1G0178600, NC1G0178930, NC1G0179020, NC1G0179030, NC1G0179860, NC1G0180200, NC1G0180690, NC1G0180770, NC1G0181170, NC1G0181900, NC1G0181960, NC1G0182190, NC1G0182200, NC1G0182340, NC1G0182510, NC1G0182570, NC1G0192950, NC1G0193000, NC1G0193010, NC1G0193170, NC1G0259820, NC1G0259880, NC1G0260120, NC1G0260310, NC1G0260340, NC1G0306930, NC1G0307070, NC1G0307180, NC2G0001200, NC2G0001220, NC2G0001230, NC2G0001250, NC2G0001360, NC2G0001880, NC2G0002140, NC2G0003300, NC2G0003910, NC2G0003930, NC2G0004170, NC2G0005600, NC2G0006170, NC2G0006710, NC2G0006750, NC2G0007520, NC2G0007710, NC2G0007970, NC2G0008010, NC2G0008130, NC2G0008610, NC2G0009030, NC2G0009290, NC2G0009400, NC2G0009460, NC2G0009660, NC2G0009900, NC2G0010120, NC2G0010130, NC2G0010270, NC2G0033750, NC2G0034080, NC2G0034300, NC2G0034670, NC2G0034830, NC2G0035000, NC2G0035060, NC2G0035300, NC2G0035310, NC2G0035710, NC2G0035750, NC2G0035770, NC2G0035830, NC2G0035900, NC2G0036210, NC2G0036480, NC2G0036550, NC2G0036750, NC2G0036780, NC2G0037220, NC2G0037310, NC2G0037860, NC2G0037930, NC2G0037940, NC2G0042030, NC2G0042070, NC2G0042090, NC2G0042450, NC2G0053450, NC2G0053520, NC2G0053650, NC2G0053720, NC2G0053790, NC2G0053930, NC2G0054030, NC2G0054130, NC2G0054460, NC2G0054690, NC2G0055010, NC2G0055430, NC2G0055570, NC2G0055870, NC2G0055920, NC2G0055970, NC2G0126000, NC2G0190760, NC2G0191270, NC2G0284470, NC2G0284500, NC2G0284870, NC2G0284890, NC2G0285270, NC2G0285280, NC2G0285300, NC2G0285470, NC2G0285820, NC2G0285840, NC2G0286140, NC2G0286290, NC2G0286390, NC2G0286500, NC2G0286750, NC2G0287020, NC2G0287050, NC2G0287270, NC2G0287900, NC2G0288070, NC2G0293840, NC2G0294090, NC2G0294480, NC2G0294490, NC3G0142240, NC3G0142280, NC3G0142290, NC3G0196810, NC3G0197050, NC3G0197070, NC3G0201920, NC3G0202360, NC3G0202800, NC3G0203720, NC3G0203780, NC3G0204130, NC3G0204820, NC3G0204840, NC3G0204930, NC3G0204980, NC3G0205140, NC3G0205210, NC3G0205770, NC3G0206710, NC3G0207960, NC3G0208160, NC3G0208550, NC3G0208630, NC3G0221120, NC3G0221390, NC3G0221460, NC3G0222180, NC3G0222640, NC3G0223210, NC3G0224480, NC3G0224650, NC3G0224960, NC3G0225000, NC3G0225110, NC3G0225220, NC3G0225350, NC3G0225490, NC3G0225570, NC3G0225780, NC3G0225810, NC3G0225880, NC3G0225900, NC3G0226160, NC3G0226610, NC3G0227060, NC3G0227200, NC3G0227870, NC3G0228110, NC3G0228240, NC3G0228610, NC3G0229070, NC3G0230020, NC3G0230100, NC3G0230530, NC3G0231070, NC3G0231160, NC3G0231290, NC3G0231550, NC4G0011620, NC4G0011660, NC4G0011690, NC4G0018690, NC4G0018720, NC4G0019060, NC4G0019300, NC4G0019310, NC4G0019380, NC4G0019390, NC4G0019430, NC4G0019750, NC4G0020220, NC4G0020270, NC4G0020340, NC4G0020890, NC4G0021030, NC4G0021150, NC4G0021670, NC4G0021680, NC4G0021900, NC4G0021990, NC4G0022270, NC4G0022380, NC4G0022770, NC4G0022870, NC4G0023240, NC4G0023430, NC4G0023770, NC4G0024080, NC4G0030130, NC4G0030150, NC4G0030240, NC4G0030270, NC4G0030290, NC4G0030660, NC4G0030750, NC4G0047750, NC4G0052110, NC4G0052690, NC4G0052720, NC4G0137520, NC4G0137720, NC4G0140160, NC4G0150180, NC4G0150600, NC4G0150940, NC4G0150960, NC4G0152110, NC4G0152570, NC4G0152760, NC4G0152780, NC4G0152790, NC4G0152940, NC4G0199920, NC4G0199930, NC4G0199940, NC4G0199950, NC4G0199960, NC4G0236840, NC4G0237070, NC4G0237360, NC4G0237380, NC4G0237520, NC4G0237750, NC4G0238260, NC4G0238330, NC4G0238980, NC4G0238990, NC4G0239100, NC4G0239280, NC4G0239560, NC4G0239850, NC4G0240280, NC4G0240370, NC4G0269910, NC5G0048160, NC5G0048420, NC5G0048770, NC5G0048930, NC5G0049190, NC5G0049250, NC5G0049410, NC5G0050160, NC5G0050890, NC5G0050910, NC5G0057560, NC5G0057590, NC5G0057660, NC5G0158920, NC5G0159030, NC5G0159250, NC5G0159320, NC5G0159490, NC5G0160260, NC5G0160620, NC5G0161130, NC5G0161570, NC5G0161860, NC5G0183220, NC5G0183240, NC5G0183540, NC5G0194120, NC5G0200790, NC5G0201010, NC5G0250920, NC5G0251310, NC5G0251600, NC5G0261180, NC5G0261630, NC5G0261720, NC5G0262350, NC5G0262590, NC5G0263550, NC5G0263760, NC6G0013210, NC6G0039530, NC6G0039610, NC6G0040400, NC6G0040560, NC6G0040590, NC6G0041510, NC6G0041560, NC6G0097950, NC6G0098410, NC6G0098440, NC6G0115210, NC6G0115390, NC6G0155080, NC6G0155460, NC6G0155970, NC6G0156270, NC6G0156690, NC6G0252170, NC6G0252250, NC6G0252550, NC6G0252620, NC6G0252700, NC6G0253060, NC6G0253360, NC6G0253890, NC6G0253990, NC6G0254300, NC6G0254320, NC6G0254720, NC6G0255760, NC6G0255820, NC6G0256030, NC6G0256130, NC6G0256280, NC6G0256760, NC6G0256830, NC6G0257110, NC6G0257220, NC6G0257520, NC6G0257700, NC6G0257770, NC6G0258460, NC6G0258490, NC6G0258610, NC6G0258640, NC6G0259150, NC6G0268800, NC7G0031390, NC7G0139410, NC7G0234980, NC7G0235010, NC7G0235490, NC7G0235820, NC7G0236030, NC7G0236170, NC7G0236230, NC7G0236260, NC7G0236280, NC7G0236520, NC7G0246790, NC7G0247280, NC7G0277610, NC7G0277700, NC7G0277710, NC7G0277740, NC7G0278440, NC7G0278780, NC7G0292000, NC7G0292660, NC7G0295690, NC7G0295930, NC7G0300670, NC7G0300790, NC7G0300880, NC7G0301260, NC7G0308410, NC8G0099390, NC8G0124160, NC8G0124170, NC8G0125500, NC8G0125610, NC8G0210880, NC8G0210940, NC8G0210960, NC8G0211030, NC8G0211710, NC8G0211930, NC8G0211970, NC8G0212550, NC8G0212620, NC8G0212650, NC8G0212840, NC8G0212880, NC8G0213000, NC8G0213600, NC8G0213650, NC8G0214070, NC8G0214650, NC8G0214810, NC8G0214960, NC8G0215040, NC8G0215150, NC8G0216000, NC8G0216270, NC8G0216370, NC8G0216620, NC8G0216710, NC8G0216980, NC8G0217020, NC8G0217030, NC8G0217160, NC8G0217260, NC8G0217370, NC8G0217640, NC8G0217820, NC8G0218080, NC8G0218730, NC8G0219550, NC8G0220010, NC8G0271080, NC8G0271120, NC8G0299410, NC8G0299590, NC8G0300110, NC8G0300170, NC8G0305510, NC9G0091850, NC9G0092430, NC9G0111760, NC9G0111770, NC9G0112470, NC9G0114290, NC9G0146450, NC9G0146520, NC9G0146880, NC9G0147350, NC9G0147680, NC9G0147830, NC9G0168300, NC9G0168320, NC9G0168660, NC9G0168800, NC9G0168990, NC9G0169280, NC9G0169390, NC9G0169770, NC9G0170140, NC9G0170230, NC9G0170250, NC9G0170370, NC9G0170410, NC9G0170840, NC9G0171050, NC9G0171070, NC9G0171550, NC9G0172080, NC9G0172250, NC9G0172680, NC9G0172780, NC9G0172900, NC9G0173330, NC9G0173350, NC9G0173440, NC9G0173610, NC9G0173690, NC9G0173870, NC9G0174210, NC9G0234540, NC9G0271940, NC9G0271970, NC9G0272460, NC9G0272860, NC9G0273480, NC9G0273890, NC9G0274040, NC9G0274510, NC9G0274530, NC9G0274850, NC9G0274870, NC9G0275080, NC9G0275390, NC9G0275910, NC9G0276070, NC9G0276110
Oryza sativa Japonica Group genes: RBOHE, RBOHF